Glycogen biosynthesis in Fusarium napiforme

Class: Glycan biosynthesis. Proteins placed by automatic annotation (unreviewed entries).

Member: glycogen(starch) synthase (EC 2.4.1.11). Genes: FNAPI_12611 (A0A8H5IBC1)
  [(1->4)-alpha-D-glucosyl](n) + UDP-alpha-D-glucose = [(1->4)-alpha-D-glucosyl](n+1) + UDP + H(+) [RHEA:18549]
Other members. Genes: FNAPI_13272 (A0A8H5MJK3)
